RNA processing > pre-mRNA splicing > U2-type-intron-specific major spliceosome > U1 small nuclear ribonucleoprotein particle (snRNP) > accessory protein activities > pre-mRNA splicing factor (RBM25)
Hordeum vulgare, MapMan bin assignment (PLAZA 5.0)

Identifier: 16.2.1.1.5.1
Parent bin: RNA processing > pre-mRNA splicing > U2-type-intron-specific major spliceosome > U1 small nuclear ribonucleoprotein particle (snRNP) > accessory protein activities

Genes assigned to this bin (1):
- Horvu_MOREX_7H01G374200
